Organism: Litomosoides sigmodontis. Proteins placed by automatic annotation (unreviewed entries).

Member: diphosphomevalonate decarboxylase (EC 4.1.1.33). Genes: NLS_LOCUS4042 (A0A3P6UGX0)
  (R)-5-diphosphomevalonate + ATP = isopentenyl diphosphate + ADP + CO2 + phosphate [RHEA:23732]

Pathway: cholesterol biosynthesis (steroid biosynthesis) in Litomosoides sigmodontis.
